evm.TU.supercontig_8.199 targets
Carica papaya, PlantRegMap

Method: promoter scan with the factor's binding motif, no further support

Genes with the motif in their promoter (755):
evm.TU.supercontig_19.160 evm.TU.supercontig_3.103 evm.TU.supercontig_102.9 evm.TU.supercontig_22.16 evm.TU.supercontig_175.22 evm.TU.supercontig_22.33 evm.TU.supercontig_14.253 evm.TU.supercontig_621.3 evm.TU.supercontig_5.126 evm.TU.supercontig_3598.1 evm.TU.supercontig_44.122 evm.TU.supercontig_50.159 evm.TU.supercontig_103.41 evm.TU.supercontig_137.31 evm.TU.supercontig_246.2 evm.TU.supercontig_292.1 evm.TU.supercontig_801.3 evm.TU.supercontig_22.81 evm.TU.supercontig_37.146 evm.TU.supercontig_9.318 evm.TU.supercontig_44.78 evm.TU.supercontig_178.34 evm.TU.supercontig_14.174 gevm.TU.contig_33129.2 evm.TU.supercontig_74.84
evm.TU.supercontig_26.295 evm.TU.supercontig_2719.2 evm.TU.supercontig_26.121 evm.TU.supercontig_25.19 evm.TU.supercontig_19.285 evm.TU.supercontig_79.25 evm.TU.supercontig_81.39 gevm.TU.contig_33360.2 evm.TU.supercontig_28.12 evm.TU.supercontig_178.10 evm.TU.supercontig_19.42 evm.TU.supercontig_58.120 evm.TU.supercontig_1.350 evm.TU.supercontig_13.126 evm.TU.contig_36087 gevm.TU.contig_32118.2 evm.TU.supercontig_3.122 evm.TU.contig_41122 evm.TU.supercontig_91.49 evm.TU.supercontig_1295.1 evm.TU.supercontig_3.219 evm.TU.supercontig_136.74 evm.TU.contig_36477 evm.TU.supercontig_115.61 evm.TU.contig_30763
gevm.TU.contig_29044.2 evm.TU.supercontig_55.80 evm.TU.supercontig_1516.1 evm.TU.supercontig_26.6 gevm.TU.contig_33664.1 gevm.TU.contig_28291.2 evm.TU.supercontig_78.51 evm.TU.supercontig_40.74 gevm.TU.contig_32484.2 evm.TU.supercontig_2.151 evm.TU.contig_33832 evm.TU.supercontig_79.29 evm.TU.supercontig_8.221 evm.TU.supercontig_27.188 evm.TU.supercontig_116.55 evm.TU.supercontig_19.266 evm.TU.supercontig_177.25 evm.TU.supercontig_23.125 evm.TU.supercontig_8.240 evm.TU.supercontig_120.28 evm.TU.contig_43889 evm.TU.supercontig_48.104 evm.TU.contig_35562 evm.TU.supercontig_215.7 evm.TU.supercontig_21.49
evm.TU.supercontig_93.10 evm.TU.supercontig_2592.1 evm.TU.contig_34620 evm.TU.supercontig_33.112 evm.TU.supercontig_33.13 evm.TU.supercontig_64.100 evm.TU.supercontig_46.107 evm.TU.supercontig_37.163 evm.TU.supercontig_107.100 evm.TU.supercontig_55.25 evm.TU.supercontig_65.156 evm.TU.contig_47529 evm.TU.supercontig_813.1 evm.TU.supercontig_161.32 evm.TU.supercontig_277.4 evm.TU.supercontig_35.12 evm.TU.supercontig_6.176 evm.TU.supercontig_106.48 evm.TU.supercontig_49.166 evm.TU.supercontig_29.127 evm.TU.supercontig_37.116 evm.TU.supercontig_107.77 evm.TU.supercontig_69.37 evm.TU.contig_36772 evm.TU.supercontig_10.270
evm.TU.supercontig_17.109 evm.TU.contig_31810 evm.TU.supercontig_13.154 evm.TU.supercontig_65.13 evm.TU.contig_31520 evm.TU.supercontig_9.3 evm.TU.supercontig_152.28 evm.TU.supercontig_61.39 gevm.TU.contig_28389.3 evm.TU.supercontig_415.4 evm.TU.supercontig_13.250 evm.TU.supercontig_43.30 evm.TU.supercontig_1.3 evm.TU.supercontig_2.60 evm.TU.supercontig_111.11 evm.TU.supercontig_21.87 evm.TU.supercontig_73.23 evm.TU.supercontig_608.3 evm.TU.supercontig_127.1 evm.TU.supercontig_152.34 evm.TU.supercontig_179.2 evm.TU.supercontig_16.129 evm.TU.supercontig_507.1 evm.TU.supercontig_48.120 evm.TU.supercontig_190.12
gevm.TU.contig_40543.1 evm.TU.supercontig_2.384 gevm.TU.contig_30992.3 evm.TU.supercontig_15.123 evm.TU.supercontig_2750.1 evm.TU.supercontig_132.58 evm.TU.supercontig_17.176 evm.TU.supercontig_7.26 evm.TU.supercontig_88.54 evm.TU.supercontig_8.122 evm.TU.supercontig_9.14 evm.TU.supercontig_53.142 evm.TU.supercontig_157.20 evm.TU.supercontig_14.232 evm.TU.supercontig_33.105 evm.TU.supercontig_720.3 evm.TU.supercontig_58.135 evm.TU.supercontig_2.75 evm.TU.supercontig_107.60 evm.TU.supercontig_46.49 evm.TU.supercontig_42.45 evm.TU.supercontig_3.114 evm.TU.supercontig_106.84 evm.TU.supercontig_46.103 evm.TU.supercontig_65.134
evm.TU.supercontig_63.4 evm.TU.supercontig_12.95 evm.TU.supercontig_151.50 evm.TU.supercontig_189.24 evm.TU.supercontig_8.183 evm.TU.supercontig_20.34 evm.TU.supercontig_33.168 evm.TU.supercontig_269.1 evm.TU.supercontig_42.31 evm.TU.supercontig_37.133 evm.TU.supercontig_1.2 evm.TU.supercontig_9.2 evm.TU.supercontig_84.105 evm.TU.supercontig_466.5 evm.TU.supercontig_46.121 evm.TU.supercontig_10.91 evm.TU.supercontig_21.141 evm.TU.supercontig_38.70 evm.TU.supercontig_11.49 evm.TU.supercontig_27.33 evm.TU.supercontig_0.160 evm.TU.supercontig_48.133 evm.TU.supercontig_21.82 evm.TU.supercontig_2.42 evm.TU.supercontig_110.21
evm.TU.supercontig_45.10 evm.TU.supercontig_26.230 evm.TU.supercontig_129.5 evm.TU.supercontig_157.67 evm.TU.supercontig_13.84 evm.TU.supercontig_38.94 evm.TU.supercontig_27.133 evm.TU.supercontig_8.140 evm.TU.supercontig_102.5 evm.TU.supercontig_104.105 evm.TU.supercontig_2528.1 evm.TU.supercontig_7.227 evm.TU.supercontig_29.11 evm.TU.supercontig_63.46 evm.TU.supercontig_48.126 evm.TU.supercontig_8.89 evm.TU.supercontig_45.60 evm.TU.supercontig_19.108 evm.TU.supercontig_67.59 evm.TU.supercontig_5.62 evm.TU.supercontig_50.111 evm.TU.supercontig_97.71 evm.TU.supercontig_2298.3 evm.TU.supercontig_598.2 evm.TU.supercontig_197.17
evm.TU.contig_31926 evm.TU.supercontig_132.14 evm.TU.supercontig_177.14 evm.TU.supercontig_22.24 evm.TU.supercontig_5109.1 evm.TU.supercontig_59.102 evm.TU.supercontig_123.15 evm.TU.supercontig_15.57 evm.TU.supercontig_224.1 evm.TU.supercontig_209.23 evm.TU.supercontig_75.92 evm.TU.supercontig_28.134 evm.TU.supercontig_38.35 evm.TU.supercontig_92.80 evm.TU.supercontig_44.71 evm.TU.supercontig_65.41 evm.TU.supercontig_65.3 evm.TU.supercontig_178.27 evm.TU.supercontig_9.213 evm.TU.supercontig_15.41 evm.TU.supercontig_30.74 evm.TU.supercontig_3.351 evm.TU.supercontig_40.72 evm.TU.supercontig_28.19 evm.TU.supercontig_3.45
evm.TU.supercontig_229.8 evm.TU.supercontig_46.85 evm.TU.supercontig_423.4 evm.TU.supercontig_4.88 evm.TU.supercontig_52.93 evm.TU.supercontig_85.125 evm.TU.supercontig_508.5 evm.TU.supercontig_2055.2 evm.TU.supercontig_6.115 evm.TU.supercontig_75.23 evm.TU.supercontig_48.106 evm.TU.supercontig_2.434 evm.TU.supercontig_12.12 evm.TU.supercontig_69.5 evm.TU.supercontig_31.18 evm.TU.supercontig_139.58 evm.TU.supercontig_78.50 evm.TU.supercontig_107.69 evm.TU.supercontig_73.35 evm.TU.supercontig_18.81 evm.TU.supercontig_1127.2 evm.TU.supercontig_29.60 evm.TU.supercontig_53.95 evm.TU.supercontig_5.168 evm.TU.contig_36778
evm.TU.supercontig_27.91 evm.TU.supercontig_37.99 evm.TU.supercontig_65.98 evm.TU.supercontig_132.25 evm.TU.supercontig_13.127 evm.TU.supercontig_75.65 evm.TU.supercontig_76.46 evm.TU.supercontig_109.21 evm.TU.supercontig_36.68 evm.TU.supercontig_175.7 evm.TU.supercontig_34.118 evm.TU.supercontig_13.52 evm.TU.supercontig_20.67 evm.TU.supercontig_37.164 gevm.TU.contig_28380.2 evm.TU.supercontig_3.153 evm.TU.supercontig_48.93 evm.TU.supercontig_80.58 evm.TU.supercontig_126.20 evm.TU.supercontig_9.210 evm.TU.contig_38846 evm.TU.supercontig_307.1 evm.TU.supercontig_59.45 evm.TU.supercontig_10.200 evm.TU.supercontig_1021.2
evm.TU.supercontig_102.32 evm.TU.supercontig_12.285 evm.TU.supercontig_3.503 evm.TU.supercontig_252.17 evm.TU.supercontig_15.94 evm.TU.supercontig_48.38 evm.TU.supercontig_15.9 evm.TU.supercontig_792.2 evm.TU.supercontig_3370.1 evm.TU.supercontig_9.315 evm.TU.supercontig_160.30 evm.TU.supercontig_22.30 evm.TU.supercontig_1191.1 evm.TU.supercontig_5.52 evm.TU.supercontig_48.58 evm.TU.supercontig_114.46 evm.TU.supercontig_37.50 evm.TU.supercontig_53.155 evm.TU.supercontig_248.2 evm.TU.supercontig_4.23 evm.TU.supercontig_86.47 evm.TU.supercontig_90.63 evm.TU.supercontig_46.188 evm.TU.supercontig_200.23 evm.TU.supercontig_30.72
evm.TU.supercontig_999.5 evm.TU.supercontig_56.59 evm.TU.supercontig_44.74 evm.TU.supercontig_36.81 evm.TU.contig_27813 evm.TU.supercontig_12.106 evm.TU.supercontig_159.15 evm.TU.supercontig_28.84 evm.TU.supercontig_1.60 evm.TU.supercontig_207.4 evm.TU.supercontig_28.145 evm.TU.supercontig_81.25 evm.TU.supercontig_80.120 evm.TU.supercontig_62.170 evm.TU.supercontig_252.18 evm.TU.supercontig_177.19 evm.TU.supercontig_8.253 evm.TU.supercontig_11.153 evm.TU.supercontig_26.209 evm.TU.supercontig_428.5 evm.TU.supercontig_34.46 evm.TU.supercontig_123.42 evm.TU.supercontig_6.170 evm.TU.contig_43986 evm.TU.supercontig_277.5
evm.TU.supercontig_68.18 evm.TU.supercontig_4.102 evm.TU.contig_29840 evm.TU.supercontig_35.20 evm.TU.supercontig_52.31 evm.TU.supercontig_137.6 evm.TU.supercontig_163.19 evm.TU.supercontig_29.41 evm.TU.supercontig_119.71 evm.TU.supercontig_37.117 evm.TU.supercontig_48.14 evm.TU.supercontig_129.49 evm.TU.supercontig_198.40 evm.TU.supercontig_144.29 evm.TU.supercontig_13.239 evm.TU.supercontig_76.33 evm.TU.supercontig_146.22 evm.TU.supercontig_96.36 evm.TU.contig_37070 evm.TU.supercontig_21.146 evm.TU.supercontig_48.114 evm.TU.supercontig_13.309 evm.TU.supercontig_759.1 evm.TU.supercontig_100.19 evm.TU.supercontig_21.182
evm.TU.supercontig_52.112 evm.TU.supercontig_108.14 evm.TU.supercontig_86.61 evm.TU.supercontig_51.99 evm.TU.supercontig_129.63 evm.TU.supercontig_114.63 evm.TU.supercontig_609.4 evm.TU.supercontig_170.36 evm.TU.supercontig_88.41 evm.TU.supercontig_1574.1 evm.TU.supercontig_16.174 evm.TU.supercontig_81.54 evm.TU.supercontig_80.119 evm.TU.contig_34370 evm.TU.supercontig_8.66 evm.TU.supercontig_109.10 evm.TU.supercontig_52.101 evm.TU.supercontig_26.143 evm.TU.supercontig_34.91 gevm.TU.contig_28192.2 evm.TU.supercontig_116.51 evm.TU.supercontig_96.42 evm.TU.supercontig_5.197 evm.TU.supercontig_91.70 evm.TU.contig_43127
evm.TU.supercontig_29.40 evm.TU.supercontig_36.163 evm.TU.supercontig_27.31 evm.TU.supercontig_104.80 evm.TU.supercontig_33.131 evm.TU.supercontig_107.28 evm.TU.supercontig_195.35 evm.TU.supercontig_8.83 evm.TU.supercontig_13.235 gevm.TU.contig_34167.2 gevm.TU.contig_29394.2 evm.TU.supercontig_157.1 evm.TU.supercontig_34.92 evm.TU.supercontig_50.118 evm.TU.supercontig_737.1 evm.TU.supercontig_48.37 evm.TU.supercontig_21.103 evm.TU.supercontig_26.70 evm.TU.supercontig_64.72 evm.TU.supercontig_157.26 evm.TU.supercontig_17.192 evm.TU.supercontig_94.31 evm.TU.supercontig_85.103 evm.TU.supercontig_33.109 evm.TU.supercontig_7.161
evm.TU.supercontig_16.172 evm.TU.supercontig_2178.1 evm.TU.supercontig_2658.2 evm.TU.supercontig_43.102 evm.TU.supercontig_139.79 evm.TU.supercontig_28.95 evm.TU.supercontig_108.52 evm.TU.supercontig_234.5 evm.TU.supercontig_106.98 evm.TU.supercontig_59.106 evm.TU.supercontig_102.10 evm.TU.contig_34038 evm.TU.supercontig_184.27 evm.TU.supercontig_46.66 evm.TU.supercontig_26.29 evm.TU.supercontig_46.108 evm.TU.supercontig_65.51 evm.TU.supercontig_37.112 evm.TU.supercontig_21.151 evm.TU.supercontig_1332.1 evm.TU.supercontig_775.2 evm.TU.contig_41810 evm.TU.supercontig_29.9 evm.TU.supercontig_563.3 evm.TU.supercontig_3.21
evm.TU.supercontig_26.41 evm.TU.supercontig_149.2 evm.TU.supercontig_39.39 evm.TU.supercontig_2.97 evm.TU.supercontig_127.21 evm.TU.supercontig_37.40 evm.TU.supercontig_46.167 evm.TU.supercontig_1.87 evm.TU.supercontig_5.213 evm.TU.supercontig_56.57 evm.TU.supercontig_2754.1 evm.TU.supercontig_9.214 evm.TU.supercontig_28.109 evm.TU.supercontig_26.296 evm.TU.supercontig_13.219 evm.TU.supercontig_190.16 evm.TU.supercontig_75.93 evm.TU.supercontig_97.44 evm.TU.supercontig_55.144 evm.TU.supercontig_1379.5 evm.TU.supercontig_7.116 evm.TU.supercontig_90.32 evm.TU.contig_27094 evm.TU.supercontig_70.104 evm.TU.supercontig_24.17
evm.TU.supercontig_106.93 evm.TU.supercontig_35.93 evm.TU.supercontig_196.10 evm.TU.supercontig_49.107 evm.TU.supercontig_186.12 evm.TU.supercontig_9.203 evm.TU.supercontig_8.65 evm.TU.supercontig_2321.1 evm.TU.supercontig_1195.1 evm.TU.supercontig_55.74 evm.TU.supercontig_369.4 evm.TU.supercontig_131.76 evm.TU.supercontig_73.11 evm.TU.supercontig_24.38 evm.TU.supercontig_25.25 evm.TU.supercontig_30.73 gevm.TU.contig_26951.1 evm.TU.supercontig_144.10 evm.TU.supercontig_77.105 evm.TU.supercontig_86.48 evm.TU.supercontig_9.132 evm.TU.supercontig_60.53 evm.TU.supercontig_103.5 evm.TU.supercontig_76.43 evm.TU.contig_30574
evm.TU.contig_39883 evm.TU.supercontig_174.7 evm.TU.supercontig_100.26 evm.TU.supercontig_80.5 evm.TU.supercontig_11.122 evm.TU.supercontig_151.54 evm.TU.supercontig_58.45 gevm.TU.contig_44306.1 evm.TU.contig_37885 evm.TU.supercontig_152.48 evm.TU.supercontig_144.6 evm.TU.supercontig_107.72 evm.TU.supercontig_14.84 evm.TU.supercontig_17.210 evm.TU.supercontig_83.15 evm.TU.supercontig_34.8 evm.TU.supercontig_104.30 evm.TU.supercontig_231.11 evm.TU.supercontig_20.57 evm.TU.supercontig_37.107 evm.TU.supercontig_21.164 evm.TU.supercontig_5.334 evm.TU.supercontig_0.107 evm.TU.supercontig_545.1 evm.TU.supercontig_121.7
gevm.TU.contig_26396.2 evm.TU.supercontig_106.2 evm.TU.supercontig_92.46 evm.TU.supercontig_23.159 evm.TU.supercontig_121.26 evm.TU.supercontig_1.295 evm.TU.supercontig_85.72 evm.TU.supercontig_116.31 evm.TU.supercontig_43.77 evm.TU.supercontig_583.2 evm.TU.supercontig_69.21 evm.TU.supercontig_51.105 evm.TU.supercontig_115.71 evm.TU.supercontig_92.95 evm.TU.supercontig_182.16 evm.TU.supercontig_94.74 evm.TU.supercontig_209.33 evm.TU.supercontig_53.144 evm.TU.supercontig_15.125 evm.TU.contig_33990 evm.TU.contig_33526 evm.TU.supercontig_3.113 evm.TU.supercontig_65.122 evm.TU.supercontig_11.60 evm.TU.supercontig_107.38
evm.TU.supercontig_107.32 evm.TU.supercontig_34.201 evm.TU.supercontig_115.9 evm.TU.supercontig_45.63 evm.TU.supercontig_2.208 evm.TU.supercontig_32.154 evm.TU.supercontig_48.131 evm.TU.supercontig_52.64 evm.TU.supercontig_146.20 evm.TU.supercontig_43.78 evm.TU.supercontig_18.65 evm.TU.supercontig_85.4 evm.TU.supercontig_48.36 evm.TU.supercontig_3.421 evm.TU.supercontig_79.7 evm.TU.contig_39617 evm.TU.supercontig_286.4 evm.TU.supercontig_9.255 evm.TU.supercontig_486.3 evm.TU.supercontig_3.381 evm.TU.supercontig_13.15 evm.TU.supercontig_146.23 evm.TU.supercontig_87.37 evm.TU.supercontig_70.122 evm.TU.supercontig_1084.2
evm.TU.supercontig_25.125 evm.TU.supercontig_1868.2 evm.TU.supercontig_27.121 evm.TU.supercontig_113.15 evm.TU.supercontig_65.52 evm.TU.supercontig_4.98 evm.TU.supercontig_3.252 evm.TU.supercontig_37.102 evm.TU.supercontig_3.313 evm.TU.supercontig_9.68 evm.TU.supercontig_233.8 evm.TU.supercontig_1.181 evm.TU.supercontig_26.131 evm.TU.contig_45013 evm.TU.supercontig_143.6 evm.TU.supercontig_9.362 evm.TU.supercontig_81.114 evm.TU.supercontig_113.18 evm.TU.supercontig_9.19 evm.TU.supercontig_1077.3 evm.TU.supercontig_35.34 evm.TU.supercontig_44.3 evm.TU.supercontig_198.29 evm.TU.supercontig_33.108 evm.TU.supercontig_80.103
evm.TU.supercontig_16.81 evm.TU.supercontig_48.115 evm.TU.supercontig_85.71 evm.TU.supercontig_8.94 evm.TU.supercontig_49.118 evm.TU.supercontig_26.38 evm.TU.supercontig_25.132 evm.TU.supercontig_42.146 evm.TU.supercontig_5.357 evm.TU.contig_37194 evm.TU.contig_41623 evm.TU.supercontig_1366.2 evm.TU.supercontig_99.36 evm.TU.supercontig_132.21 evm.TU.supercontig_190.39 evm.TU.supercontig_33.21 evm.TU.supercontig_50.71 evm.TU.supercontig_19.246 evm.TU.supercontig_92.93 evm.TU.supercontig_130.33 evm.TU.supercontig_92.65 evm.TU.supercontig_3.167 evm.TU.supercontig_51.19 evm.TU.supercontig_7.104 evm.TU.supercontig_98.72
evm.TU.supercontig_80.96 evm.TU.supercontig_26.48 evm.TU.supercontig_14.179 evm.TU.supercontig_45.22 evm.TU.supercontig_215.11 evm.TU.supercontig_74.15 evm.TU.supercontig_85.96 evm.TU.supercontig_131.87 evm.TU.supercontig_125.48 evm.TU.supercontig_71.73 evm.TU.supercontig_171.6 evm.TU.supercontig_37.96 evm.TU.supercontig_113.35 evm.TU.supercontig_19.87 evm.TU.supercontig_5.177 evm.TU.supercontig_84.78 evm.TU.supercontig_46.161 evm.TU.supercontig_67.7 evm.TU.contig_29951 evm.TU.supercontig_2.399 evm.TU.supercontig_604.2 evm.TU.supercontig_21.158 evm.TU.supercontig_45.9 evm.TU.contig_36379 evm.TU.supercontig_112.54
evm.TU.supercontig_22.13 evm.TU.supercontig_62.11 evm.TU.supercontig_21.22 evm.TU.supercontig_8.96 evm.TU.supercontig_141.17 evm.TU.supercontig_91.62 evm.TU.supercontig_115.43 evm.TU.supercontig_18.178 evm.TU.contig_36681 evm.TU.supercontig_96.30 evm.TU.supercontig_85.85 evm.TU.supercontig_2093.1 evm.TU.supercontig_15.50 evm.TU.supercontig_20.133 evm.TU.supercontig_37.98 evm.TU.supercontig_56.61 evm.TU.supercontig_52.94 evm.TU.supercontig_58.99 gevm.TU.contig_28700.2 evm.TU.supercontig_51.158 evm.TU.supercontig_157.14 evm.TU.supercontig_8.173 evm.TU.supercontig_64.3 evm.TU.supercontig_9.23 evm.TU.supercontig_159.35
evm.TU.supercontig_3.93 evm.TU.supercontig_365.6 evm.TU.contig_31503 evm.TU.contig_44662 evm.TU.supercontig_16.29 evm.TU.supercontig_227.5 evm.TU.supercontig_685.1 evm.TU.supercontig_1197.2 evm.TU.supercontig_6.110 evm.TU.supercontig_318.4 evm.TU.supercontig_129.45 evm.TU.supercontig_33.176 evm.TU.supercontig_75.102 evm.TU.supercontig_86.12 evm.TU.supercontig_1205.1 gevm.TU.contig_26005.3 evm.TU.supercontig_98.22 evm.TU.supercontig_20.43 evm.TU.supercontig_102.30 evm.TU.supercontig_98.57 evm.TU.supercontig_48.225 evm.TU.supercontig_86.54 evm.TU.supercontig_958.1 evm.TU.supercontig_118.21 evm.TU.supercontig_9.298
evm.TU.supercontig_23.76 evm.TU.supercontig_101.49 evm.TU.supercontig_42.47 evm.TU.supercontig_552.1 evm.TU.supercontig_32.142 evm.TU.supercontig_55.32 evm.TU.supercontig_172.17 evm.TU.supercontig_75.88 evm.TU.supercontig_263.30 evm.TU.supercontig_835.1 evm.TU.supercontig_127.48 evm.TU.supercontig_99.53 evm.TU.supercontig_55.41 evm.TU.supercontig_19.173 evm.TU.supercontig_22.46 evm.TU.supercontig_700.2 evm.TU.supercontig_25.138 evm.TU.supercontig_130.49 evm.TU.supercontig_70.57 evm.TU.supercontig_54.88 evm.TU.supercontig_25.80 evm.TU.supercontig_18.72 evm.TU.supercontig_104.6 evm.TU.supercontig_624.1 evm.TU.supercontig_46.163
evm.TU.supercontig_48.57 evm.TU.supercontig_1.351 evm.TU.supercontig_2.418 evm.TU.supercontig_45.17 evm.TU.supercontig_107.105 evm.TU.supercontig_122.4 gevm.TU.contig_29045.2 evm.TU.supercontig_151.49 evm.TU.contig_33684 evm.TU.supercontig_75.108 evm.TU.supercontig_28.58 evm.TU.supercontig_8.50 evm.TU.supercontig_6.107 evm.TU.supercontig_28.35 evm.TU.contig_40033 evm.TU.supercontig_107.50 evm.TU.supercontig_28.144 evm.TU.supercontig_70.20 evm.TU.supercontig_53.117 evm.TU.supercontig_87.20 evm.TU.supercontig_1.229 evm.TU.supercontig_3.272 evm.TU.supercontig_283.8 evm.TU.supercontig_62.10 evm.TU.supercontig_28.54
evm.TU.supercontig_47.14 evm.TU.supercontig_53.54 evm.TU.supercontig_130.34 evm.TU.supercontig_86.77 evm.TU.supercontig_58.27 evm.TU.supercontig_13.297 evm.TU.supercontig_3.385 evm.TU.supercontig_136.64 evm.TU.supercontig_27.5 evm.TU.contig_41395 evm.TU.supercontig_64.168 evm.TU.supercontig_16.112 evm.TU.supercontig_55.155 evm.TU.supercontig_158.8 evm.TU.supercontig_18.197 evm.TU.supercontig_27.213 evm.TU.supercontig_75.5 evm.TU.supercontig_27.253 evm.TU.supercontig_55.73 evm.TU.supercontig_1894.1 evm.TU.supercontig_74.21 evm.TU.supercontig_71.72 evm.TU.supercontig_1950.2 evm.TU.supercontig_31.39 evm.TU.supercontig_91.50
evm.TU.supercontig_104.81 evm.TU.supercontig_10.36 evm.TU.supercontig_43.114 gevm.TU.contig_30480.4 evm.TU.supercontig_81.143
